Organism: Brassica oleracea
Source: MapMan bin assignment (PLAZA 5.0)

Genes assigned to this bin (2):
- BolC3t14451H
- BolC8t52682H

MapMan bin: DNA damage response > base excision repair (BER) > bifunctional glycosylase-lyase and endonuclease (NTH)
Identifier: 14.5.11
Parent bin: DNA damage response > base excision repair (BER)
